NAD Metabolism in Eudoraea adriatica DSM 19308
Subsystem of EMBL GEMs Eudoraea adriatica DSM 19308, a genome-scale metabolic model of Eudoraea adriatica DSM 19308. It holds 6 reactions and 5 genes.
The model file names no subsystems; reactions are grouped by the subsystem or pathway that their identifiers have in BiGG, VMH, KEGG or MetaCyc, so a group may be only a fragment of its pathway.

reaction | equation | compartment | EC | gene rule | PMID
Nicotinate-mononucleotide adenylyltransferase | ATP + Deamino-NAD+ + L-Glutamine + H2O -> AMP + L-Glutamate + H+ + NAD+ + Diphosphate | cytosol | 6.3.5.1 | WP_019670113.1 or WP_026348620.1 | -
Nicotinamide ribonucleotide phosphohydrolase | H2O + NMN -> Phosphate + N Ribosylnicotinamide C11H15N2O5 | cytosol | 3.1.3.5 | WP_019669461.1 | -
Purine nucleoside phosphorylase | Phosphate + N Ribosylnicotinamide C11H15N2O5 <-> H+ + Nicotinamide + Alpha-D-Ribose 1-phosphate | cytosol | 2.4.2.1 | WP_019668976.1 or WP_019670620.1 | -
Nucleotide phosphatase | H+ + Nicotinate + Alpha-D-Ribose 1-phosphate -> Phosphate + Nicotinate D-ribonucleoside | cytosol | 2.4.2.1 | WP_019668976.1 | -
Nicotinate D-ribonucleotide synthase (ATP) | ATP + Nicotinate D-ribonucleoside -> ADP + H+ + Nicotinate D-ribonucleotide | cytosol | 2.7.1.173 | WP_019669461.1 | -
5'-nucleotidase | H2O + Nicotinate D-ribonucleotide -> Phosphate + Nicotinate D-ribonucleoside | cytosol | 3.1.3.5 | WP_019669461.1 | -

Genes: WP_019670113.1, WP_026348620.1, WP_019669461.1, WP_019668976.1, WP_019670620.1